Phospholipid metabolism in Pseudacidovorax intermedius

Class: Lipid metabolism. Proteins placed by automatic annotation (unreviewed entries).

Member: acyl phosphate:glycerol-3-phosphate acyltransferase (EC 2.3.1.275). Genes: plsY (NS331_17555, A0A147GQV8), plsY (DFR41_102513, A0A370FQH6)
  an acyl phosphate + sn-glycerol 3-phosphate = a 1-acyl-sn-glycero-3-phosphate + phosphate [RHEA:34075]
Member: phosphate acyltransferase (EC 2.3.1.274). Genes: plsX (NS331_13005, A0A147GTF4), plsX (DFR41_103116, A0A370FGU8)
  a fatty acyl-[ACP] + phosphate = an acyl phosphate + holo-[ACP] [RHEA:42292]
